PlantSEED subsystem: Xylan degradation

Organism: Capsella rubella. PlantSEED functional roles with their genes and reactions; genes were assigned by protein similarity to curated Arabidopsis enzymes.

Endo-1,4-beta-xylanase A precursor (EC 3.2.1.8)
  genes: Carubv10004489m, Carubv10019737m, Carubv10008147m, Carubv10000293m
  1-4-beta-Xylan <=> 1-4-D-xylooligosaccharides
Beta-xylosidase (EC 3.2.1.37)
  genes: Carubv10025915m, Carubv10025920m
  H2O + 1-4-D-xylooligosaccharides <=> beta-D-Xylose

Class: Cell wall

MetaCyc pathways covered: (1,4)-β-D-xylan degradation